Gluconeogenesis (SMP0087223, PW088242)

Organism: Bos taurus
Category: Metabolite Pathway / Metabolic
Propagated by homology from SMP0000128

Description:
Gluconeogenesis, which is essentially the reverse of glycolysis, results in the sythesis of glucose from non-carbohydrate substrates such as lactate, glycerol, and glucogenic amino acids. In animals, gluconeogenesis occurs primarily in the liver, and in the renal cortex to a lesser extent. This process occurs during periods of fasting or intense exercise. Gluconeogenesis is often associated with ketosis. Several non-carbohydrate carbon substrates can enter the gluconeogenesis pathway. One common substrate is lactic acid, formed during anaerobic respiration in skeletal muscle. Lactate may also come from red blood cells, which obtain energy solely from glycolysis as they have no membrane-bound organelles for aerobic respiration. Lactate is transported to the liver to be converted into pyruvate in the Cori cycle by lactate dehydrogenase. Pyruvate can then be used to generate glucose via gluconeogenesis. Many other compounds can also function as substrates for gluconeogenesis such as citric acid cycle intermediates (through conversion to oxaloacetate), amino acids other than lysine or leucine, and glycerol .

Steps:
1. Transport: Phosphate [Endoplasmic Reticulum] => Phosphate [Cytosol]
2. Transport: Malic acid [Mitochondrial Matrix] + Oxoglutaric acid [Mitochondrial Intermembrane Space] => Malic acid [Mitochondrial Intermembrane Space] + Oxoglutaric acid [Mitochondrial Matrix]; transporter: Mitochondrial 2-oxoglutarate/malate carrier protein (SLC25A11)
3. NAD [Mitochondrion] + Malic acid [Mitochondrion] <=> Oxalacetic acid [Cytosol] + Hydrogen Ion [Cytosol] + NADH [Cytosol]; catalyst: Malate dehydrogenase, mitochondrial (MDH2) in Cytosol; EC 1.1.1.37
4. Oxalacetic acid + Guanosine triphosphate <=> Guanosine diphosphate + Carbon dioxide + Phosphoenolpyruvic acid; catalyst: Phosphoenolpyruvate carboxykinase, cytosolic [GTP] (PCK1); EC 4.1.1.32; in Cytosol
5. Transport: Phosphoenolpyruvic acid [Cytosol] => Phosphoenolpyruvic acid [Mitochondrial Matrix]
6. NAD + L-Lactic acid <=> Pyruvic acid + Hydrogen Ion + NADH; EC 1.1.1.27; in Cytosol
7. Transport: Pyruvic acid [Cytosol] => Pyruvic acid [Mitochondrial Matrix]; transporter: Mitochondrial pyruvate carrier 1 (MPC1)
8. Adenosine triphosphate + Hydrogen carbonate + Pyruvic acid => Adenosine diphosphate + Phosphate + Oxalacetic acid; catalyst: Pyruvate carboxylase, mitochondrial (PC); EC 6.4.1.1; in Mitochondrion
9. Glucose 1-phosphate + Water => Phosphate + D-Glucose; catalyst: Glucose-6-phosphatase (G6PC1); EC 3.1.3.9; in Cytosol
10. Transport: D-Glucose [Cytosol] => D-Glucose; transporter: Solute carrier family 2, facilitated glucose transporter member 2 (SLC2A2)
11. α-D-Glucose <=> β-D-Glucose; catalyst: Aldose 1-epimerase (GALM); EC 5.1.3.3; in Cytosol
12. Adenosine triphosphate + β-D-Glucose => Adenosine diphosphate + β-D-Glucose 6-phosphate; catalyst: Hexokinase-1 (HK1); EC 2.7.1.1; in Cytosol
13. β-D-Glucose 6-phosphate <=> Fructose 6-phosphate; catalyst: Glucose-6-phosphate isomerase (GPI); EC 5.3.1.9; in Cytosol
14. Fructose 6-phosphate <=> Glucose 6-phosphate; catalyst: Glucose-6-phosphate isomerase (GPI); EC 5.3.1.9; in Cytosol
15. Transport: Glucose 6-phosphate [Cytosol] => Glucose 6-phosphate [Endoplasmic Reticulum]
16. Glucose 6-phosphate + Water <=> Phosphate + D-Glucose; catalyst: Glucose-6-phosphatase (G6PC1); EC 3.1.3.9; in Cytosol
17. Adenosine triphosphate + α-D-Glucose => Glucose 6-phosphate + Adenosine diphosphate; catalyst: Hexokinase-1 (HK1); EC 2.7.1.1; in Cytosol
18. Glucose 1-phosphate <=> Glucose 6-phosphate; catalyst: Phosphoglucomutase-1 (PGM1); EC 5.4.2.2; in Cytosol
19. Fructose 1,6-bisphosphate <=> Dihydroxyacetone phosphate + D-Glyceraldehyde 3-phosphate; catalyst: Fructose-bisphosphate aldolase A (ALDOB); EC 4.1.2.13; in Cytosol
20. NAD + Phosphoric acid + D-Glyceraldehyde 3-phosphate <=> NADH + Glyceric acid 1,3-biphosphate; catalyst: Glyceraldehyde-3-phosphate dehydrogenase (GAPDH); in Cytosol
21. Glyceric acid 1,3-biphosphate <=> 2,3-Diphosphoglyceric acid; catalyst: Bisphosphoglycerate mutase (BPGM); in Cytosol
22. 2,3-Diphosphoglyceric acid + Water <=> Phosphate + 3-Phosphoglyceric acid; catalyst: Bisphosphoglycerate mutase (BPGM); in Cytosol
23. Adenosine triphosphate + 3-Phosphoglyceric acid => Adenosine diphosphate + Glyceric acid 1,3-biphosphate; catalyst: Pantothenate kinase 1 (PANK3); EC 2.7.1.33; in Cytosol
24. 3-Phosphoglyceric acid <=> 2-Phospho-D-glyceric acid; catalyst: Phosphoglycerate mutase 2 (PGAM2); in Cytosol
25. 2-Phospho-D-glyceric acid <=> Phosphoenolpyruvic acid + Water; catalyst: Alpha-enolase (ENO1); EC 4.2.1.11; in Cytosol
26. 2,3-Diphosphoglyceric acid + Water <=> Phosphate + 3-Phosphoglyceric acid; catalyst: Phosphoglycerate mutase 1 (PGAM1); in Cytosol
27. Dihydroxyacetone phosphate <=> D-Glyceraldehyde 3-phosphate; catalyst: Triosephosphate isomerase (TPI1); EC 5.3.1.1; in Cytosol
28. Fructose 1,6-bisphosphate + Water => Phosphate + Fructose 6-phosphate; catalyst: Fructose-1,6-bisphosphatase 1 (FBP1); EC 3.1.3.11; in Cytosol

Linked pathways:
Thiamine Metabolism (SMP0000076) via D-Glyceraldehyde 3-phosphate, Phosphoenolpyruvic acid; Pentose Phosphate Pathway (SMP0000031) via D-Glucose, D-Glyceraldehyde 3-phosphate; Glycerolipid Metabolism (SMP0000039) via D-Glyceraldehyde 3-phosphate, 3-Phosphoglyceric acid; Galactose Metabolism (SMP0000043) via D-Glyceraldehyde 3-phosphate, D-Glucose; Alanine Metabolism (SMP0000055) via Pyruvic acid; Starch and Sucrose Metabolism (SMP0000058) via Glucose 1-phosphate; Aspartate Metabolism (SMP0000067) via Pyruvic acid; Fructose and Mannose Degradation (SMP0000064) via D-Glyceraldehyde 3-phosphate, Fructose 6-phosphate; Pyruvate Metabolism (SMP0000060) via Pyruvic acid; Phenylalanine and Tyrosine Metabolism (SMP0000008) via Phosphoenolpyruvic acid; Tyrosine Metabolism (SMP0000006) via Pyruvic acid; Nucleotide Sugars Metabolism (SMP0000010) via Glucose 1-phosphate; Propanoate Metabolism (SMP0000016) via L-Lactic acid; Pantothenate and CoA Biosynthesis (SMP0000027) via Pyruvic acid

Proteins:
Mitochondrial pyruvate carrier 1 (MPC1, Q3ZCG2); Pyruvate carboxylase, mitochondrial (PC, Q866R1); Malate dehydrogenase, mitochondrial (MDH2, Q32LG3); Phosphoglycerate mutase 1 (PGAM1, Q3SZ62); Phosphoglycerate mutase 2 (PGAM2, Q32KV0); Alpha-enolase (ENO1, Q3SYW4); Phosphoenolpyruvate carboxykinase, cytosolic [GTP] (PCK1, Q8HYZ4); Solute carrier family 2, facilitated glucose transporter member 2 (SLC2A2, A6QPH3); Aldose 1-epimerase (GALM, Q3T0D4); Glucose-6-phosphate isomerase (GPI, O46595); Glucose-6-phosphatase (G6PC1, Q29RU6); Bisphosphoglycerate mutase (BPGM, Q3T014); Hexokinase-1 (HK1, P27595); Triosephosphate isomerase (TPI1, Q5E956); Glyceraldehyde-3-phosphate dehydrogenase (GAPDH, Q3ZCB1); Phosphoglucomutase-1 (PGM1, Q08DP0); Fructose-1,6-bisphosphatase 1 (FBP1, Q3SZB7); Pantothenate kinase 3 (PANK3, Q08DA5); Fructose-bisphosphate aldolase B (ALDOB, Q3T0S5); Mitochondrial 2-oxoglutarate/malate carrier protein (SLC25A11, Q5E9W4)

Metabolites:
2,3-Diphosphoglyceric acid; 2-Phospho-D-glyceric acid; 3-Phosphoglyceric acid; Adenosine diphosphate; Adenosine triphosphate; Carbon dioxide; D-Glucose; D-Glyceraldehyde 3-phosphate; Dihydroxyacetone phosphate; Fructose 1,6-bisphosphate; Fructose 6-phosphate; Glucose 1-phosphate; Glucose 6-phosphate; Glyceric acid 1,3-biphosphate; Guanosine diphosphate; Guanosine triphosphate; Hydrogen Ion; Hydrogen carbonate; L-Lactic acid; Malic acid; NAD; NADH; Oxalacetic acid; Oxoglutaric acid; Phosphate; Phosphoenolpyruvic acid; Phosphoric acid; Pyruvic acid; Water; α-D-Glucose; β-D-Glucose; β-D-Glucose 6-phosphate

References:
PMID 19393038, PMID 2719857, PMID 1783373, PMID 16305752, PMID 1201027, PMID 17027006, PMID 7499243, PMID 12388798, PMID 2213709, PMID 22076378, PMID 15248600, PMID 11599048, PMID 1457818, PMID 2271695, PMID 17060615